Organism: Knoellia remsis. Proteins placed by automatic annotation (unreviewed entries).

Sub-pathway: 2-amino-4-hydroxy-6-hydroxymethyl-7,8-dihydropteridine diphosphate from 7,8-dihydroneopterin triphosphate
Step 4 of 4: 2-amino-4-hydroxy-6-hydroxymethyldihydropteridine diphosphokinase (EC 2.7.6.3); dihydroneopterin aldolase (EC 4.1.2.25). Genes: BCF74_11027 (A0A2T0UMZ9)
  6-hydroxymethyl-7,8-dihydropterin + ATP = (7,8-dihydropterin-6-yl)methyl diphosphate + AMP + H(+) [RHEA:11412]
  7,8-dihydroneopterin = 6-hydroxymethyl-7,8-dihydropterin + glycolaldehyde [RHEA:10540]

Sub-pathway: 7,8-dihydrofolate from 2-amino-4-hydroxy-6-hydroxymethyl-7,8-dihydropteridine diphosphate and 4-aminobenzoate
Step 1 of 2: dihydropteroate synthase (EC 2.5.1.15). Genes: BCF74_11026 (A0A2T0UMX8)
  (7,8-dihydropterin-6-yl)methyl diphosphate + 4-aminobenzoate = 7,8-dihydropteroate + diphosphate [RHEA:19949]

Sub-pathway: 5,6,7,8-tetrahydrofolate from 7,8-dihydrofolate
Step 1 of 1: dihydrofolate reductase (EC 1.5.1.3). Genes: BCF74_10130 (A0A2T0V0D5)
  (6S)-5,6,7,8-tetrahydrofolate + NADP(+) = 7,8-dihydrofolate + NADPH + H(+) [RHEA:15009]

Not placed at a step:
Other members. Genes: BCF74_12920 (A0A2T0U4V5)

Pathway: tetrahydrofolate biosynthesis (cofactor biosynthesis) in Knoellia remsis.
